Secondary metabolism > terpenoids > carotenoid biosynthesis > xanthophylls > neoxanthin synthase (ABA4)
Panicum hallii, MapMan bin assignment (PLAZA 5.0)

Identifier: 9.1.6.2.4
Parent bin: Secondary metabolism > terpenoids > carotenoid biosynthesis > xanthophylls

Genes assigned to this bin (1):
- Pahal.5G459100
